Organism: Clostridium sartagoforme AAU1. Proteins placed by automatic annotation (unreviewed entries).

Sub-pathway: glutathione from L-cysteine and L-glutamate
Step 1 of 2: glutamate--cysteine ligase (EC 6.3.2.2); glutathione synthase (EC 6.3.2.3). Genes: gshAB (A500_02891, R9CEK2)
  L-cysteine + L-glutamate + ATP = gamma-L-glutamyl-L-cysteine + ADP + phosphate + H(+) [RHEA:13285]
  gamma-L-glutamyl-L-cysteine + glycine + ATP = glutathione + ADP + phosphate + H(+) [RHEA:13557]

Pathway: glutathione biosynthesis (sulfur metabolism) in Clostridium sartagoforme AAU1.
